Organism: Macaca nemestrina. Proteins placed by automatic annotation (unreviewed entries).

Sub-pathway: 5,6,7,8-tetrahydrofolate from 7,8-dihydrofolate
Step 1 of 1: dihydrofolate reductase (EC 1.5.1.3). Genes: ENSMNEG00000011783.1 (A0A2K6ATR9), ENSMNEG00000033103.1 (A0A2K6C3X6), ENSMNEG00000033459.1 (A0A2K6C677), ENSMNEG00000041225.1 (A0A2K6DJV8)
  (6S)-5,6,7,8-tetrahydrofolate + NADP(+) = 7,8-dihydrofolate + NADPH + H(+) [RHEA:15009]

Pathway: tetrahydrofolate biosynthesis (cofactor biosynthesis) in Macaca nemestrina.
